Peptidoglycan recycling in Comamonas flocculans

Class: Cell wall biogenesis. Proteins placed by automatic annotation (unreviewed entries).

Member: anhydro-N-acetylmuramic acid kinase (EC 2.7.1.170). Genes: anmK (FOZ74_10465, A0A5B8RXQ2)
  1,6-anhydro-N-acetyl-beta-muramate + ATP + H2O = N-acetyl-D-muramate 6-phosphate + ADP + H(+) [RHEA:24952]
Member: UDP-N-acetylmuramate L-alanyl-gamma-D-glutamyl-meso-2,6-diaminoheptanedioate ligase (EC 6.3.2.45). Genes: mpl (FOZ74_10520, A0A5B8RUZ0)
  UDP-N-acetyl-alpha-D-muramate + L-alanyl-gamma-D-glutamyl-meso-2,6-diaminopimelate + ATP = UDP-N-acetyl-alpha-D-muramoyl-L-alanyl-gamma-D-glutamyl-meso-2,6-diaminopimelate + ADP + phosphate + H(+) [RHEA:29563]
Other members. Genes: nagZ (FOZ74_03480, A0A5B8RRK3)
